Coenzyme A biosynthesis in Fodinibius salipaludis

Class: Cofactor biosynthesis. Proteins placed by automatic annotation (unreviewed entries).

Sub-pathway: CoA from (R)-pantothenate
Step 1 of 5: pantothenate kinase (EC 2.7.1.33). Genes: coaX (CK503_03925, A0A2A2GF14)
  (R)-pantothenate + ATP = (R)-4'-phosphopantothenate + ADP + H(+) [RHEA:16373]
Step 3 of 5: phosphopantothenoylcysteine decarboxylase (EC 4.1.1.36); phosphopantothenate--cysteine ligase (CTP) (EC 6.3.2.5). Genes: coaBC (CK503_10690, A0A2A2G9C6)
  N-[(R)-4-phosphopantothenoyl]-L-cysteine + H(+) = (R)-4'-phosphopantetheine + CO2 [RHEA:16793]
  (R)-4'-phosphopantothenate + L-cysteine + CTP = N-[(R)-4-phosphopantothenoyl]-L-cysteine + CMP + diphosphate + H(+) [RHEA:19397]
Step 4 of 5: pantetheine-phosphate adenylyltransferase (EC 2.7.7.3). Genes: coaD (CK503_02815, A0A2A2GCQ3)
  (R)-4'-phosphopantetheine + ATP + H(+) = 3'-dephospho-CoA + diphosphate [RHEA:19801]
Step 5 of 5: dephospho-CoA kinase (EC 2.7.1.24). Genes: coaE (CK503_09860, A0A2A2G8M2)
  3'-dephospho-CoA + ATP = ADP + CoA + H(+) [RHEA:18245]
